Valine, leucine and isoleucine degradation - Acetivibrio saccincola
KEGG pathway hsc00280
Organism: Acetivibrio saccincola (Prokaryotes > Bacteria > Clostridia > Acetivibrio)
Projected from a reference pathway through KEGG orthologs, so not all of it need apply to this organism.
Class: Metabolism > Amino acid metabolism

Reactions
L-Leucine <=> 4-Methyl-2-oxopentanoate. L-Leucine + 2-Oxoglutarate <=> 4-Methyl-2-oxopentanoate + L-Glutamate (R01090, EC 2.6.1.42). Catalysed by branched-chain amino acid aminotransferase: ilvK (HVS_07830).
L-Valine <=> 3-Methyl-2-oxobutanoic acid. L-Valine + 2-Oxoglutarate <=> 3-Methyl-2-oxobutanoic acid + L-Glutamate (R01214, EC 2.6.1.42). Catalysed by branched-chain amino acid aminotransferase: ilvK.
L-Isoleucine <=> (S)-3-Methyl-2-oxopentanoic acid. L-Isoleucine + 2-Oxoglutarate <=> (S)-3-Methyl-2-oxopentanoic acid + L-Glutamate (R02199, EC 2.6.1.42). Catalysed by branched-chain amino acid aminotransferase: ilvK.
